allantoin degradation to ureidoglycolate II (ammonia producing)

Organism: Camptotheca acuminata
Source: CacuminataCyc enzyme list, placed on PMN pathways by enzyme name (computationally predicted pathway/genome database)

Identifier: PWY-5698
Pathway class: Allantoin Degradation
Part of: allantoin degradation to glyoxylate II
Evidence in the reference record: experimental

Summary (from the reference record of this pathway):
Many organisms that degrade (S)-(+)-allantoin do so with the concomitant production of ammonia. There are two steps in which ammonia can form during allantoin degradation, and the first of them is the conversion of allantoate to (S)-ureidoglycolate by the enzyme allantoate amidohydrolase, which occurs via the intermediate a (-)-ureidoglycine. Other organisms can perform this conversion in a single step with production of urea (see allantoin degradation to ureidoglycolate I (urea producing)).

Steps:
1. (S)-(+)-allantoin [out] + H+ [out] => (S)-(+)-allantoin [in] + H+ [in] (TRANS-RXN0-444; location: inner membrane (sensu Gram-negative Bacteria))
   no enzyme is linked to this step in the database
2. (S)-(+)-allantoin + H2O => H+ + allantoate (EC 3.5.2.5; ALLANTOINASE-RXN)
   enzyme: allantoinase, encoded by CACGENE01767
3. 2 H+ + allantoate + H2O => (S)-ureidoglycine + ammonium + CO2 (EC 3.5.3.9; ALLANTOATE-DEIMINASE-RXN)
   enzyme: allantoate amidohydrolase, encoded by CACGENE17483
4. (S)-ureidoglycine + H2O => (S)-ureidoglycolate + ammonium (EC 3.5.3.26; URUR-RXN)
   enzyme: (S)-ureidoglycine aminohydrolase, encoded by CACGENE11846

Genes (3): CACGENE01767, CACGENE17483, CACGENE11846
